Organism: Owenia fusiformis. Proteins placed by automatic annotation (unreviewed entries).

Sub-pathway: dimethylallyl diphosphate from isopentenyl diphosphate
Step 1 of 1: isopentenyl-diphosphate Delta-isomerase (EC 5.3.3.2). Genes: OFUS_LOCUS14451 (A0A8J1UKK6)
  isopentenyl diphosphate = dimethylallyl diphosphate [RHEA:23284]

Pathway: dimethylallyl diphosphate biosynthesis (isoprenoid biosynthesis) in Owenia fusiformis.
